Organism: Limimaricola cinnabarinus. Proteins placed by automatic annotation (unreviewed entries).

Member: UDP-glucose 4-epimerase (EC 5.1.3.2). Genes: galE (CJ301_13455, A0A2G1ME66)
  UDP-alpha-D-glucose = UDP-alpha-D-galactose [RHEA:22168]

Pathway: galactose metabolism (carbohydrate metabolism) in Limimaricola cinnabarinus.
